Organism: Zoysia japonica ssp. nagirizaki
Source: MapMan bin assignment (PLAZA 5.0)

Secondary modifications (2):
Zjn_sc00002.1.g15740.1.am.mk, Zjn_sc00003.1.g13610.1.sm.mk

Methylthioalkylmalate isomerase heterodimer (1):
Zjn_sc00152.1.g01010.1.sm.mkhc

Methylthioalkylmalate dehydrogenase (1):
Zjn_sc00016.1.g03490.1.am.mkhc

Benzenic and indolic core structure (4):
Zjn_sc00250.1.g00030.1.am.mk, Zjn_sc00013.1.g10030.1.sm.mk, Zjn_sc00013.1.g10020.1.sm.mk, Zjn_sc00069.1.g03080.1.sm.mk

Gamma-glutamyl peptidase (3):
Zjn_sc00013.1.g00540.1.am.mk, Zjn_sc00045.1.g02700.1.am.mk, Zjn_sc00039.1.g02770.1.am.mk

MapMan bin: Clade-specific metabolism > Brassicaceae > glucosinolate biosynthesis
Identifier: 30.1.1
Parent bin: Clade-specific metabolism > Brassicaceae
Child terms with annotated genes: Clade-specific metabolism > Brassicaceae > glucosinolate biosynthesis > secondary modifications (2); Clade-specific metabolism > Brassicaceae > glucosinolate biosynthesis > methylthioalkylmalate isomerase heterodimer (1); Clade-specific metabolism > Brassicaceae > glucosinolate biosynthesis > methylthioalkylmalate dehydrogenase (IPMDH) (1); Clade-specific metabolism > Brassicaceae > glucosinolate biosynthesis > benzenic and indolic core structure (4); Clade-specific metabolism > Brassicaceae > glucosinolate biosynthesis > gamma-glutamyl peptidase (3)
